A KEGG organism pathway
Organism: Bradyrhizobium roseum (Prokaryotes > Bacteria > Alphaproteobacteria > Bradyrhizobium)
Derived from the reference map by orthology, which does not show that the pathway is active here.

## Reactions
- epsilon-Caprolactone => 6-Hydroxyhexanoic acid. epsilon-Caprolactone + H2O <=> 6-Hydroxyhexanoic acid (R03751, EC 3.1.1.17). Catalysed by gluconolactonase: QUH67_26555, QUH67_28735, QUH67_07515, QUH67_08240.
- 5-Carboxy-2-pentenoyl-CoA => (3S)-3-Hydroxyadipyl-CoA. 5-Carboxy-2-pentenoyl-CoA + H2O <=> (3S)-3-Hydroxyadipyl-CoA (R06942, EC 4.2.1.17). Catalysed by enoyl-CoA hydratase: QUH67_12135; 3-hydroxyacyl-CoA dehydrogenase / enoyl-CoA hydratase / 3-hydroxybutyryl-CoA epimerase: QUH67_28715, QUH67_03425.
- (3S)-3-Hydroxyadipyl-CoA => 3-Oxoadipyl-CoA. (3S)-3-Hydroxyadipyl-CoA + NAD+ <=> 3-Oxoadipyl-CoA + NADH + H+ (R06941, EC 1.1.1.35). Catalysed by 3-hydroxyacyl-CoA dehydrogenase / enoyl-CoA hydratase / 3-hydroxybutyryl-CoA epimerase: QUH67_28715, QUH67_03425.
- Cyclohexyl isocyanide => N-Cyclohexylformamide. N-Cyclohexylformamide <=> Cyclohexyl isocyanide + H2O (R05771, EC 4.2.1.103). Catalysed by cyclohexyl-isocyanide hydratase: QUH67_15360, QUH67_19375.

## Compounds on the reference map, across all species
Cyclohexanone; Cyclohexylamine; Cyclohexanol; 2-Hydroxycyclohexan-1-one; N-(6-Aminohexanoyl)-6-aminohexanoate; epsilon-Caprolactone; 3-Oxoadipyl-CoA; 6-Aminohexanoate; Cyclohexylsulfamate; 6-Hydroxyhexan-6-olide; trans-1,2-Cyclohexanediol; 1,8-Diazacyclotetradecane-2,9-dione; Adipate semialdehyde; 6-Hydroxyhexanoic acid; Adipate; Cyclohexane-1,2-dione; epsilon-Caprolactam; Cyclohexane; N-Cyclohexylformamide; Cyclohexyl isocyanide; cis-1,2-Cyclohexanediol; Adipyl-CoA; 5-Carboxy-2-pentenoyl-CoA; (3S)-3-Hydroxyadipyl-CoA; [N-(6-Aminohexanoyl)]n; 6-Aminohexanoate cyclic oligomer

Name of this pathway: Caprolactam degradation - Bradyrhizobium roseum
KEGG pathway bros00930
Class: Metabolism > Xenobiotics biodegradation and metabolism

## Related pathways
- Benzoate degradation
